Bisphenol degradation in Oceanimonas sp. (strain GK1)
Subsystem of Path2Models BMID000000141994, a genome-scale metabolic model of Oceanimonas sp. (strain GK1). It holds 6 reactions and 2 genes.
The model assigns no subsystems; reactions are grouped by the KEGG pathway of their KEGG reaction, so a group may be only a fragment of its pathway. Arrows are two-way because the pipeline did not curate directions.

1. R06883, EC 1.14.-.-
   H2O + 1,2-bis(4-hydroxyphenyl)propan-2-ol + NAD(+) <=> H(+) + NADH(2-) + bisphenol A + dioxygen  (intracellular)
   Genes: GU3_03105

2. R06884, EC 1.14.13.-
   H2O + 2,2-bis(4-hydroxyphenyl)-1-propanol + NAD(+) <=> H(+) + NADH(2-) + bisphenol A + dioxygen  (intracellular)
   Genes: GU3_00395

3. R06888, EC 1.14.-.-
   H2O + 2,3-Bis(4-hydroxyphenyl)-1,2-propanediol + NAD(+) <=> H(+) + NADH(2-) + 2,2-bis(4-hydroxyphenyl)-1-propanol + dioxygen  (intracellular)
   Genes: GU3_03105

4. R06890, EC 1.14.13.-
   H2O + NADP(+) + 4-(1-hydroxyethyl)phenol <=> H(+) + dioxygen + NADPH + 4-ethylphenol  (intracellular)
   Genes: GU3_00395

5. R09102, EC 1.14.-.-
   Bis(4-hydroxyphenyl)methane <=> Bis(4-hydroxyphenyl)methanol  (intracellular)
   Genes: GU3_03105

6. R09104, EC 1.14.-.-
   4,4'-Dihydroxybenzophenone <=> 4-Hydroxyphenyl-4-hydroxybenzoate  (intracellular)
   Genes: GU3_03105